Urea degradation in Xylophilus ampelinus

Class: Nitrogen metabolism. Proteins placed by automatic annotation (unreviewed entries).

Sub-pathway: CO(2) and NH(3) from urea (urease route)
Step 1 of 1: urease (EC 3.5.1.5). Genes: ureB (DFQ15_13225, A0A318SBY2), ureC (DFQ15_13224, A0A318SCZ4), ureA (DFQ15_13227, A0A318SDC9)
  urea + 2 H2O + H(+) = hydrogencarbonate + 2 NH4(+) [RHEA:20557]
